Thiamine biosynthesis in Pelobacter propionicus DSM 2379

Genome GCF_000015045.1 (Thermodesulfobacteriota); 7 of 11 orthologous groups present.

- ThiC, 4-amino-2-methyl-5-hydroxymethylpyrimidine (HMP) synthase ThiC (COG0422; EC 4.1.99.17): PPRO_RS05050 (WP_011734964.1, 592 aa), PPRO_RS12815 (WP_011736454.1, 432 aa), PPRO_RS13920 (WP_011736650.1, 435 aa)
  5-amino-1-(5-phospho-beta-D-ribosyl)imidazole + S-adenosyl-L-methionine = 4-amino-2-methyl-5-(phosphooxymethyl)pyrimidine + CO + 5'-deoxyadenosine + formate + L-methionine + 3 H(+)
- ThiD, Hydroxymethylpyrimidine/phosphomethylpyrimidine kinase (COG0351; EC 2.7.1.49;EC 2.7.4.7): PPRO_RS12810 (WP_011736453.1, 494 aa)
  4-amino-5-hydroxymethyl-2-methylpyrimidine + ATP = 4-amino-2-methyl-5-(phosphooxymethyl)pyrimidine + ADP + H(+); 4-amino-2-methyl-5-(phosphooxymethyl)pyrimidine + ATP = 4-amino-2-methyl-5-(diphosphooxymethyl)pyrimidine + ADP
- ThiS, Sulfur carrier protein ThiS (COG2104): PPRO_RS17290 (WP_011737283.1, 66 aa)
- ThiE, Thiamine monophosphate synthase (COG0352; EC 2.5.1.3): PPRO_RS12810 (WP_011736453.1, 494 aa), PPRO_RS17300 (WP_011737285.1, 223 aa)
  (1) 2-[(2R,5Z)-2-carboxy-4-methylthiazol-5(2H)-ylidene]ethyl phosphate + 4-amino-2-methyl-5-(diphosphooxymethyl)pyrimidine + 2 H(+) = thiamine phosphate + CO2 + diphosphate. (2) 2-(2-carboxy-4-methylthiazol-5-yl)ethyl phosphate + 4-amino-2-methyl-5-(diphosphooxymethyl)pyrimidine + 2 H(+) = thiamine phosphate + CO2 + diphosphate. (3) 4-methyl-5-(2-phosphooxyethyl)-thiazole + 4-amino-2-methyl-5-(diphosphooxymethyl)pyrimidine + H(+) = thiamine phosphate + diphosphate
- ThiG, Thiazole synthase ThiGH, ThiG subunit (COG2022; EC 2.8.1.10): PPRO_RS17295 (WP_011737284.1, 258 aa)
  [ThiS sulfur-carrier protein]-C-terminal-Gly-aminoethanethioate + 2-iminoacetate + 1-deoxy-D-xylulose 5-phosphate = [ThiS sulfur-carrier protein]-C-terminal Gly-Gly + 2-[(2R,5Z)-2-carboxy-4-methylthiazol-5(2H)-ylidene]ethyl phosphate + 2 H2O + H(+)
- ThiH, 2-iminoacetate synthase ThiH (COG1060; EC 4.1.99.19): PPRO_RS07435 (WP_011735401.1, 473 aa), PPRO_RS17800 (WP_011737383.1, 359 aa), PPRO_RS17995 (WP_011737422.1, 357 aa)
  L-tyrosine + S-adenosyl-L-methionine + NADPH = 2-iminoacetate + 4-methylphenol + 5'-deoxyadenosine + L-methionine + NADP(+)
- ThiL, Thiamine monophosphate kinase (COG0611; EC 2.7.4.16): PPRO_RS12840 (WP_011736460.1, 333 aa)
  thiamine phosphate + ATP = thiamine diphosphate + ADP
Not found in this genome: ThiI (COG0301), ThiM (COG2145), ThiN (COG1564), ThiR (COG1992)
